Styrene degradation - Sphingomonas piscis
KEGG pathway spii00643
Organism: Sphingomonas piscis (Prokaryotes > Bacteria > Alphaproteobacteria > Sphingomonas)
Derived from the reference map by orthology, which does not show that the pathway is active here.
Class: Metabolism > Xenobiotics biodegradation and metabolism

Reactions
- Homogentisate => 4-Maleylacetoacetate. Homogentisate + Oxygen <=> 4-Maleylacetoacetate (R02519, EC 1.13.11.5). Catalysed by homogentisate 1,2-dioxygenase: G7077_08965.
- 4-Maleylacetoacetate <=> 4-Fumarylacetoacetate (R03181, EC 5.2.1.2). Catalysed by maleylacetoacetate isomerase: maiA (G7077_08845).
- 4-Fumarylacetoacetate => Fumarate + Acetoacetate. Acetoacetate + Fumarate <=> 4-Fumarylacetoacetate + H2O (R01364, EC 3.7.1.2). Catalysed by fumarylacetoacetase: fahA (G7077_08970).
- Acrylamide => Acrylic acid. Acrylic acid + Ammonia <=> Acrylamide + H2O (R05551, EC 3.5.1.4). Catalysed by amidase: G7077_07790.
- 2-Phenylacetamide => Phenylacetic acid. 2-Phenylacetamide + H2O <=> Phenylacetic acid + Ammonia (R02540, EC 3.5.1.4). Catalysed by amidase: G7077_07790.
